# Protein modification > phosphorylation > protein aspartate phosphatase superfamily > FCP phosphatase families > subcluster J phosphatase

Organism: Zea mays
Source: MapMan bin assignment (PLAZA 5.0)

Genes assigned to this bin (2):
- LOC100282666 (uncharacterized LOC100282666)
- Zm00001eb146120

Identifier: 18.4.26.1.8
Parent bin: Protein modification > phosphorylation > protein aspartate phosphatase superfamily > FCP phosphatase families
